Pathway: Biotin metabolism - Candidatus Desulfovibrio trichonymphae
KEGG pathway dtr00780
Organism: Candidatus Desulfovibrio trichonymphae (Prokaryotes > Bacteria > Thermodesulfobacteriota > Desulfovibrio)
Projected from a reference pathway through KEGG orthologs, so not all of it need apply to this organism.
Class: Metabolism > Metabolism of cofactors and vitamins

[Pimeloyl-ACP biosynthesis, BioC-BioH pathway, malonyl-ACP => pimeloyl-ACP (module M00572, partly present)]
1. Malonyl-[acyl-carrier protein] => Malonyl-[acp] methyl ester. Reaction R09543. No gene is listed for this step.
2. Malonyl-[acp] methyl ester => 3-Ketoglutaryl-[acp] methyl ester. Malonyl-[acp] methyl ester + Malonyl-[acyl-carrier protein] <=> 3-Ketoglutaryl-[acp] methyl ester + CO2 + Acyl-carrier protein (R10115, EC 2.3.1.179). Catalysed by 3-oxoacyl-[acyl-carrier-protein] synthase II: fabF (RSDT_0842).
3. 3-Ketoglutaryl-[acp] methyl ester => 3-Hydroxyglutaryl-[acp] methyl ester. 3-Ketoglutaryl-[acp] methyl ester + NADPH + H+ <=> 3-Hydroxyglutaryl-[acp] methyl ester + NADP+ (R10116, EC 1.1.1.100). Catalysed by 3-oxoacyl-[acyl-carrier protein] reductase: fabG (RSDT_0844).
4. 3-Hydroxyglutaryl-[acp] methyl ester => Enoylglutaryl-[acp] methyl ester. 3-Hydroxyglutaryl-[acp] methyl ester <=> Enoylglutaryl-[acp] methyl ester + H2O (R10117, EC 4.2.1.59). Catalysed by 3-hydroxyacyl-[acyl-carrier-protein] dehydratase: fabZ (RSDT_1037).
5. Enoylglutaryl-[acp] methyl ester => Glutaryl-[acp] methyl ester. Enoylglutaryl-[acp] methyl ester + NADPH + H+ <=> Glutaryl-[acp] methyl ester + NADP+ (R10118, EC 1.3.1.10). Catalysed by enoyl-[acyl-carrier protein] reductase I: fabI (RSDT_0586).
6. Glutaryl-[acp] methyl ester => 3-Ketopimeloyl-[acp] methyl ester. Glutaryl-[acp] methyl ester + Malonyl-[acyl-carrier protein] <=> 3-Ketopimeloyl-[acp] methyl ester + CO2 + Acyl-carrier protein (R10119, EC 2.3.1.179). Catalysed by 3-oxoacyl-[acyl-carrier-protein] synthase II: fabF.
7. 3-Ketopimeloyl-[acp] methyl ester => 3-Hydroxypimeloyl-[acp] methyl ester. 3-Ketopimeloyl-[acp] methyl ester + NADPH + H+ <=> 3-Hydroxypimeloyl-[acp] methyl ester + NADP+ (R10120, EC 1.1.1.100). Catalysed by 3-oxoacyl-[acyl-carrier protein] reductase: fabG.
8. 3-Hydroxypimeloyl-[acp] methyl ester => Enoylpimeloyl-[acp] methyl ester. 3-Hydroxypimeloyl-[acp] methyl ester <=> Enoylpimeloyl-[acp] methyl ester + H2O (R10121, EC 4.2.1.59). Catalysed by 3-hydroxyacyl-[acyl-carrier-protein] dehydratase: fabZ.
9. Enoylpimeloyl-[acp] methyl ester => Pimeloyl-[acyl-carrier protein] methyl ester. Enoylpimeloyl-[acp] methyl ester + NADPH + H+ <=> Pimeloyl-[acyl-carrier protein] methyl ester + NADP+ (R10122, EC 1.3.1.10). Catalysed by enoyl-[acyl-carrier protein] reductase I: fabI.
10. Pimeloyl-[acyl-carrier protein] methyl ester => Pimeloyl-[acyl-carrier protein]. Reaction R09725. No gene is listed for this step.

[Further reactions]
Dethiobiotin => Biotin. Dethiobiotin + Sulfur donor + 2 S-Adenosyl-L-methionine + 2 e- + 2 H+ <=> Biotin + 2 L-Methionine + 2 5'-Deoxyadenosine (R01078, EC 2.8.1.6). Catalysed by biotin synthase: bioB (RSDT_0435).
Biotin => Biotinyl-5'-AMP. ATP + Biotin <=> Diphosphate + Biotinyl-5'-AMP (R01074, EC 6.3.4.15). Catalysed by BirA family transcriptional regulator, biotin operon repressor / biotin---[acetyl-CoA-carboxylase] ligase: birA (RSDT_0370).
Biotinyl-5'-AMP => Holo-[carboxylase]. Biotinyl-5'-AMP + Apo-[carboxylase] <=> AMP + Holo-[carboxylase] (R05145, EC 6.3.4.15). Catalysed by BirA family transcriptional regulator, biotin operon repressor / biotin---[acetyl-CoA-carboxylase] ligase: birA.
